Organism: Corynebacterium hylobatis. Proteins placed by automatic annotation (unreviewed entries).

Sub-pathway: dimethylallyl diphosphate from (2E)-4-hydroxy-3-methylbutenyl diphosphate
Step 1 of 1: 4-hydroxy-3-methylbut-2-enyl diphosphate reductase (EC 1.17.7.4). Genes: ispH (EAH68_02125, A0A3R9ZFQ8)
  dimethylallyl diphosphate + 2 oxidized [2Fe-2S]-[ferredoxin] + H2O = (2E)-4-hydroxy-3-methylbut-2-enyl diphosphate + 2 reduced [2Fe-2S]-[ferredoxin] + 2 H(+) [RHEA:24825]
  isopentenyl diphosphate + 2 oxidized [2Fe-2S]-[ferredoxin] + H2O = (2E)-4-hydroxy-3-methylbut-2-enyl diphosphate + 2 reduced [2Fe-2S]-[ferredoxin] + 2 H(+) [RHEA:24488]

Sub-pathway: dimethylallyl diphosphate from isopentenyl diphosphate
Step 1 of 1: isopentenyl-diphosphate Delta-isomerase (EC 5.3.3.2). Genes: idi (EAH68_09710, A0A430HXF2)
  isopentenyl diphosphate = dimethylallyl diphosphate [RHEA:23284]

Pathway: dimethylallyl diphosphate biosynthesis (isoprenoid biosynthesis) in Corynebacterium hylobatis.
